# Protein homeostasis > ubiquitin-proteasome system > ubiquitin-fold protein deconjugation > SUMO deconjugation

Organism: Chenopodium quinoa
Source: MapMan bin assignment (PLAZA 5.0)

Protein homeostasis > ubiquitin-proteasome system > ubiquitin-fold protein deconjugation > SUMO deconjugation > protease (ELS) (2):
- LOC110694868 (ubiquitin-like-specific protease ESD4)
- LOC110697513 (ubiquitin-like-specific protease ESD4)

Protein homeostasis > ubiquitin-proteasome system > ubiquitin-fold protein deconjugation > SUMO deconjugation > protease (SPF) (2):
- AUR62027884
- LOC110709751 (probable ubiquitin-like-specific protease 2B)

Protein homeostasis > ubiquitin-proteasome system > ubiquitin-fold protein deconjugation > SUMO deconjugation > protease (FUG) (6):
- AUR62026946
- AUR62040664
- LOC110706189 (uncharacterized LOC110706189)
- LOC110706949 (uncharacterized LOC110706949)
- LOC110716441 (ubiquitin-like-specific protease 1D)
- LOC110738048 (probable ubiquitin-like-specific protease 2A)

Protein homeostasis > ubiquitin-proteasome system > ubiquitin-fold protein deconjugation > SUMO deconjugation > peptidase (DeSI) (2):
- LOC110728116 (desumoylating isopeptidase 1-like)
- LOC110731850 (desumoylating isopeptidase 1-like)

Identifier: 19.2.3.2
Parent bin: Protein homeostasis > ubiquitin-proteasome system > ubiquitin-fold protein deconjugation
Child terms with annotated genes: Protein homeostasis > ubiquitin-proteasome system > ubiquitin-fold protein deconjugation > SUMO deconjugation > protease (ELS) (2); Protein homeostasis > ubiquitin-proteasome system > ubiquitin-fold protein deconjugation > SUMO deconjugation > protease (SPF) (2); Protein homeostasis > ubiquitin-proteasome system > ubiquitin-fold protein deconjugation > SUMO deconjugation > protease (FUG) (6); Protein homeostasis > ubiquitin-proteasome system > ubiquitin-fold protein deconjugation > SUMO deconjugation > peptidase (DeSI) (2)
